Teichoic acid biosynthesis in Staphylococcus rostri

Class: Cell wall biogenesis. Proteins placed by automatic annotation (unreviewed entries).

Member: N-acetylglucosaminyldiphosphoundecaprenol N-acetyl-beta-D-mannosaminyltransferase (EC 2.4.1.187). Genes: CD122_06245 (A0A2K3YPP5)
  UDP-N-acetyl-alpha-D-mannosamine + N-acetyl-alpha-D-glucosaminyl-di-trans,octa-cis-undecaprenyl diphosphate = N-acetyl-beta-D-mannosaminyl-(1->4)-N-acetyl-alpha-D-glucosaminyl di-trans,octa-cis-undecaprenyl diphosphate + UDP + H(+) [RHEA:16053]
